L-phenylalanine biosynthesis in Gluconacetobacter tumulicola

Class: Amino-acid biosynthesis. Proteins placed by automatic annotation (unreviewed entries).

Sub-pathway: phenylpyruvate from prephenate
Step 1 of 1: prephenate dehydratase (EC 4.2.1.51). Genes: HLH29_03710 (A0A7W4P5N8)
  prephenate + H(+) = 3-phenylpyruvate + CO2 + H2O [RHEA:21648]
